Pathway: Selenocompound metabolism - Aminobacterium sp. MB27-C1
KEGG pathway amiz00450
Organism: Aminobacterium sp. MB27-C1 (Prokaryotes > Bacteria > Synergistota > Aminobacterium)
The steps and any description are KEGG's general ones. This genome's genes are matched to them by orthology.
Class: Metabolism > Metabolism of other amino acids

Reactions
  Hydrogen selenide => Selenophosphoric acid. ATP + Hydrogen selenide + H2O <=> AMP + Selenophosphoric acid + Orthophosphate (R03595, EC 2.7.9.3). Catalysed by selenide, water dikinase: selD (RBH88_04855).
  L-Seryl-tRNA(Sec) + Selenophosphoric acid => L-Selenocysteinyl-tRNA(Sec). L-Seryl-tRNA(Sec) + Selenophosphoric acid <=> L-Selenocysteinyl-tRNA(Sec) + Orthophosphate (R08219, EC 2.9.1.1). Catalysed by L-seryl-tRNA(Ser) seleniumtransferase: selA (RBH88_04615).
  L-Selenocystathionine => Selenohomocysteine. L-Selenocystathionine + H2O <=> Selenohomocysteine + Ammonia + Pyruvate (R04941, EC 4.4.1.13). Catalysed by cysteine-S-conjugate beta-lyase: RBH88_03485, RBH88_10245.
  L-Selenomethionine => Selenomethionyl-tRNA(Met). ATP + L-Selenomethionine + tRNA(Met) <=> AMP + Diphosphate + Selenomethionyl-tRNA(Met) (R04773, EC 6.1.1.10). Catalysed by methionyl-tRNA synthetase: metG (RBH88_07215).
  Selenite => Hydrogen selenide. Hydrogen selenide + 3 NADP+ + 3 H2O <=> Selenite + 3 NADPH + 5 H+ (R03596, EC 1.8.1.9). Catalysed by thioredoxin reductase (NADPH): trxB (RBH88_06550).
  Methylselenic acid => Methaneselenol. 2 NADPH + 2 H+ + Methylselenic acid <=> 2 NADP+ + 2 H2O + Methaneselenol (R09372, EC 1.8.1.9). Catalysed by thioredoxin reductase (NADPH): trxB.
